Secondary metabolism > phenolics > flavonoid biosynthesis > isoflavonoids
Salvia bowleyana, MapMan bin assignment (PLAZA 5.0)

Identifier: 9.2.2.9
Parent bin: Secondary metabolism > phenolics > flavonoid biosynthesis
Child terms with annotated genes: Secondary metabolism > phenolics > flavonoid biosynthesis > isoflavonoids > isoflavone synthase (1)

Secondary metabolism > phenolics > flavonoid biosynthesis > isoflavonoids > isoflavone synthase (1):
- SalBow6G2523
